Organism: Triticum turgidum
Source: MapMan bin assignment (PLAZA 5.0)

Genes assigned to this bin (2):
- TRITD7Av1G063210
- TRITD1Av1G011410

MapMan bin: Redox homeostasis > ascorbate-based redox regulation > dehydroascorbate reductase (DHAR)
Identifier: 10.5.3
Parent bin: Redox homeostasis > ascorbate-based redox regulation
